Phosphatidylglycerol biosynthesis in Anaplasma platys

Class: Phospholipid metabolism. Proteins placed by automatic annotation (unreviewed entries).

Sub-pathway: phosphatidylglycerol from CDP-diacylglycerol
Step 2 of 2: phosphatidylglycerophosphatase (EC 3.1.3.27). Genes: pgpA (ANPL_03530, A0A858PYV6)
  a 1,2-diacyl-sn-glycero-3-phospho-(1'-sn-glycero-3'-phosphate) + H2O = a 1,2-diacyl-sn-glycero-3-phospho-(1'-sn-glycerol) + phosphate [RHEA:33751]
